Fatty acid biosynthesis in Nitrosomonas mobilis

Class: Lipid metabolism. Proteins placed by automatic annotation (unreviewed entries).

Member: enoyl-[acyl-carrier-protein] reductase (NADH) (EC 1.3.1.9). Genes: fabI (NSMM_600054, A0A1G5SHA1)
  a 2,3-saturated acyl-[ACP] + NAD(+) = a (2E)-enoyl-[ACP] + NADH + H(+) [RHEA:10240]
Member: beta-ketoacyl-[acyl-carrier-protein] synthase III (EC 2.3.1.180). Genes: fabH (NSMM_150087, A0A1G5SD43)
  malonyl-[ACP] + acetyl-CoA + H(+) = 3-oxobutanoyl-[ACP] + CO2 + CoA [RHEA:12080]
Member: 3-oxoacyl-[acyl-carrier-protein] reductase (EC 1.1.1.100). Genes: fabG (NSMM_150085, A0A1G5SBH5)
  a (3R)-hydroxyacyl-[ACP] + NADP(+) = a 3-oxoacyl-[ACP] + NADPH + H(+) [RHEA:17397]
Member: beta-ketoacyl-[acyl-carrier-protein] synthase I (EC 2.3.1.41); beta-ketoacyl-[acyl-carrier-protein] synthase II (EC 2.3.1.179). Genes: fabF (NSMM_150083, A0A1G5SAX0)
  a fatty acyl-[ACP] + malonyl-[ACP] + H(+) = a 3-oxoacyl-[ACP] + holo-[ACP] + CO2 [RHEA:22836]
  (9Z)-hexadecenoyl-[ACP] + malonyl-[ACP] + H(+) = 3-oxo-(11Z)-octadecenoyl-[ACP] + holo-[ACP] + CO2 [RHEA:55040]
Other members. Genes: acpP (NSMM_150084, A0A1G5SAY2), accB (NSMM_410079, A0A1G5SF66)
